Organism: Beta vulgaris subsp. vulgaris
Source: MapMan bin assignment (MapMan store resource 534)

Genes assigned to this bin (1):
- bv4_073780_mxoe

MapMan bin: Plant reproduction > fertilization > gamete membrane fusogen (HAP2)
Identifier: 28.3.2
Parent bin: Plant reproduction > fertilization
